# Protein homeostasis > ubiquitin-proteasome system > ubiquitin-fold protein conjugation > ubiquitin conjugation (ubiquitylation) > ubiquitin-ligase E3 activities > U-Box E3 ligase activities > group-III ligase

Organism: Petunia axillaris
Source: MapMan bin assignment (PLAZA 5.0)

Genes assigned to this bin (17):
Peaxi162Scf00340g00025 Peaxi162Scf00010g00362 Peaxi162Scf00345g00098 Peaxi162Scf52371g00001 Peaxi162Scf00098g00072 Peaxi162Scf00016g00202 Peaxi162Scf00183g00021 Peaxi162Scf00969g00001 Peaxi162Scf00582g00085 Peaxi162Scf00010g00374 Peaxi162Scf00263g00104 Peaxi162Scf00152g00012 Peaxi162Scf00337g00062 Peaxi162Scf00012g00231 Peaxi162Scf01110g00023 Peaxi162Scf00345g00101 Peaxi162Scf00910g00211

Identifier: 19.2.2.1.4.2.2
Parent bin: Protein homeostasis > ubiquitin-proteasome system > ubiquitin-fold protein conjugation > ubiquitin conjugation (ubiquitylation) > ubiquitin-ligase E3 activities > U-Box E3 ligase activities
